AGORA2 Helicobacter bilis WiWa: Tryptophan metabolism
Organism: Helicobacter bilis WiWa
15 reactions and 22 genes.
Reactions are grouped by the subsystem they have in other AGORA2 strains.

1. 5-Hydroxy-L-Tryptophan Decarboxy-Lyase, EC 4.1.1.28
   5-hydroxy-L-tryptophan + proton => Carbon dioxide + Serotonin  (cytoplasm)
   Genes: C826_RS08415

2. 5-Hydroxykynurenamine Decarboxy-Lyase, EC 4.1.1.28
   5-hydroxykynurenine + proton => 5-Hydroxykynurenamine + Carbon dioxide  (cytoplasm)
   Genes: C826_RS08415

3. Acetyl Coenzyme A C-Acetyltransferase, EC 2.3.1.9
   2 Acetyl-CoA <=> Acetoacetyl-CoA + Coenzyme A  (cytoplasm)
   Genes: C826_RS01970 or C826_RS01965 or C826_RS01965 or C826_RS01970 or WP_034566551.1

4. anthranilate synthase, EC 4.1.3.27
   chorismate + L-glutamine => anthranilate + L-glutamate + proton + Pyruvate  (cytoplasm)
   Genes: 1235804.3.1208_1.peg

5. anthranilate phosphoribosyltransferase, EC 2.4.2.18
   anthranilate + 5-Phospho-alpha-D-ribose 1-diphosphate => Diphosphate + N-(5-Phospho-D-ribosyl)anthranilate  (cytoplasm)
   Genes: 1235804.3.871_5.peg

6. phosphoribosylanthranilate isomerase, EC 5.3.1.24
   N-(5-Phospho-D-ribosyl)anthranilate <=> 1-(2-Carboxyphenylamino)-1-deoxy-D-ribulose 5-phosphate  (cytoplasm)
   Genes: 1235804.3.589_9_6.peg

7. indole-3-glycerol-phosphate synthase, EC 4.1.1.48
   1-(2-Carboxyphenylamino)-1-deoxy-D-ribulose 5-phosphate + proton => C-(3-Indolyl)-glycerol 3-phosphate + Carbon dioxide + Water  (cytoplasm)
   Genes: 1235804.3.589_9_6.peg

8. tryptophan synthase (indoleglycerol phosphate), EC 4.2.1.20
   C-(3-Indolyl)-glycerol 3-phosphate + L-serine => Glyceraldehyde 3-phosphate + Water + L-tryptophan  (cytoplasm)
   Genes: 1235804.3.140_11.peg or 1235804.3.234_11.peg or 1235804.3.2615_10.peg

9. (1S,2R)-1-C-(indol-3-yl)glycerol 3-phosphate, EC 4.2.1.20
   C-(3-Indolyl)-glycerol 3-phosphate <=> Glyceraldehyde 3-phosphate + Indole  (cytoplasm)
   Genes: ((C826_RS01080 or C826_RS00680) and C826_RS03050) or C826_RS10015

10. tryptophan synthase (indole), EC 4.2.1.122, 4.2.1.20
   Indole + L-serine => Water + L-tryptophan  (cytoplasm)
   Genes: ((C826_RS01080 or C826_RS00680) and C826_RS03050) or C826_RS10015

11. L-Tryptophan Decarboxy-Lyase, EC 4.1.1.28
   proton + L-tryptophan => Carbon dioxide + Tryptamine  (cytoplasm)
   Genes: C826_RS08415

12. anthranilate synthase 2, EC 4.1.3.27
   chorismate + Ammonium => anthranilate + Water + proton + Pyruvate  (cytoplasm)
   Genes: (C826_RS06365 and unknown gene) or C826_RS03080 or prpB [WP_004085145.1]

13. 5-(2-Formylethyl)-4,6-dihydroxypicolinate: NADP+ Oxidoreductase
   5-(beta-Formylethyl)-4,6-dihydroxypicolinate + Water + Nicotinamide adenine dinucleotide phosphate <=> 5-(beta-Carboxyethyl)-4,6-dihydroxypicolinate + 2 proton + Nicotinamide adenine dinucleotide phosphate - reduced  (cytoplasm)
   Genes: C826_RS00575 or M1L96_RS01300 [WP_004083986.1]

14. 5-(2-Formylethyl)-4,6-dihydroxypicolinate: NAD+ Oxidoreductase
   5-(beta-Formylethyl)-4,6-dihydroxypicolinate + Water + Nicotinamide adenine dinucleotide <=> 5-(beta-Carboxyethyl)-4,6-dihydroxypicolinate + 2 proton + Nicotinamide adenine dinucleotide - reduced  (cytoplasm)
   Genes: C826_RS00575 or M1L96_RS01300 [WP_004083986.1]

15. Catalase, EC 1.11.1.6
   2 3-hydroxyanthranilate + 4 O2 => Cinnavalininate + 2 Hydrogen peroxide + 4 proton + 2 superoxide  (cytoplasm)
   Genes: C826_RS10030 or M1L96_RS11700 [WP_004088435.1] or C826_RS09600